One subsystem of Path2Models BMID000000142843, a genome-scale metabolic model of Burkholderia multivorans (strain ATCC 17616 / 249): 5 reactions and 5 genes.
The model assigns no subsystems; reactions are grouped by the KEGG pathway of their KEGG reaction, so a group may be only a fragment of its pathway. Arrows are two-way because the pipeline did not curate directions.

reaction | equation | compartment | EC | gene rule | PMID
farnesyl-diphosphate:farnesyl-diphosphate farnesyltransferase | 2 Farnesyl diphosphate <-> diphosphate(3-) + presqualene diphosphate | intracellular | 2.5.1.-, 2.5.1.103, 2.5.1.21, 2.5.1.96 | BMULJ_04178 | -
presqualene-diphosphate diphosphate-lyase (reducing, squalene-forming) | H(+) + presqualene diphosphate + NADPH <-> diphosphate(3-) + squalene + NADP(+) | intracellular | 1.3.1.-, 1.3.1.96, 2.5.1.21 | BMULJ_04178 | -
2-trans,6-trans-farnesol:NADP+ 1-oxidoreductase | H(+) + (2E,6E)-farnesal + NADPH <-> (2E,6E)-farnesol + NADP(+) | intracellular | 1.1.1.216 | - | -
squalene mutase (cyclizing) | squalene <-> hop-22(29)-ene | intracellular | 5.4.99.17 | BMULJ_05349 or BMULJ_05535 or MetaCyc_GIYO_5345_MONOMER or MetaCyc_GIYO_5531_MONOMER | -
squalene mutase (cyclizing) | H2O + squalene <-> hopan-22-ol | intracellular | 4.2.1.129, 5.4.99.17 | BMULJ_05349 or BMULJ_05535 | -

Genes: BMULJ_04178, BMULJ_05349, BMULJ_05535, MetaCyc_GIYO_5345_MONOMER, MetaCyc_GIYO_5531_MONOMER

Subsystem: Sesquiterpenoid and triterpenoid biosynthesis